MapMan bin: RNA processing > organelle machinery > RNA modification > A-to-I RNA editing > chloroplast-tRNA adenosine deaminase
Species: Cucumis sativus L.
Database: MapMan bin assignment (PLAZA 5.0)
Identifier: 16.11.3.4.1
Parent bin: RNA processing > organelle machinery > RNA modification > A-to-I RNA editing

Genes assigned to this bin (1):
- CsaV3_5G033800
